Pentose and glucuronate interconversion in Lutibaculum baratangense AMV1

Class: Carbohydrate metabolism. Proteins placed by automatic annotation (unreviewed entries).

Member: mannonate dehydratase (EC 4.2.1.8). Genes: uxuA (N177_0456, V4RVF8)
  D-mannonate = 2-dehydro-3-deoxy-D-gluconate + H2O [RHEA:20097]
